A KEGG organism pathway
Organism: Virgibacillus halodenitrificans (Prokaryotes > Bacteria > Bacilli > Virgibacillus)
The steps and any description are KEGG's general ones. This genome's genes are matched to them by orthology.

Interactions and regulation (reference wiring, genes placed by orthology)
- Key: -> activation, -| inhibition, => induced expression, =| repressed expression, --- binding, -+- dissociation, ..> indirect effect, -/- lost interaction, ... state change.
- Orthophosphate is linked to BME96_07640 [phoR] (relation type not given)
- BME96_07640 [phoR] -> BME96_18025 [phoB]; BME96_07635 [phoB1] (phosphorylation)
- BME96_18025 [phoB] => BME96_02990 [ALP]
- BME96_07635 [phoB1] => BME96_02990 [ALP]
- BME96_02165 [cssR] => BME96_04090 [degP]/BME96_11625 [degP]
- BME96_13495 [degS] -> BME96_13490 [degU]/BME96_13650 [degU] (phosphorylation)
- Bacitracin/Ramoplanin A2/Vancomycin is linked to BME96_04370 [liaS]/BME96_12825 [liaS] (relation type not given)
- BME96_04370 [liaS]/BME96_12825 [liaS] -> BME96_04375 [liaR]/BME96_12820 [liaR] (phosphorylation)
- BME96_04375 [liaR]/BME96_12820 [liaR] => BME96_12840 [liaI]; BME96_12835 [liaH]; BME96_04370 [liaS]/BME96_12825 [liaS]; BME96_04375 [liaR]/BME96_12820 [liaR]
- BME96_17620 [desK] -> BME96_17615 [desR] (phosphorylation)
- BME96_17615 [desR] => BME96_17625 [FAD6]
- Oxygen is linked to BME96_09565 [resE] (relation type not given)
- BME96_09565 [resE] -> BME96_09560 [resD] (phosphorylation)
- BME96_09560 [resD] => BME96_11380 [COX15]
- BME96_18735 [vicK] -> BME96_18740 [vicR] (phosphorylation)
- BME96_01410 [nreC] => BME96_01415 [nreA]; BME96_01410 [nreC]; BME96_10090 [narG]; BME96_10095 [narH]; BME96_10100 [narJ]; BME96_10105 [narI]
- BME96_14570 [rpoN] => BME96_07510 [pilA]
- BME96_02605 [yxdK] -> BME96_02600 [yxdJ] (phosphorylation)
- BME96_02600 [yxdJ] => BME96_02610 [yxdL]; BME96_02615 [yxdM]
- the complex of BME96_13675 [cheA] + BME96_01860 [mcp] group (BME96_01860 [mcp], BME96_13655 [mcp], BME96_14555 [mcp], BME96_15040 [mcp], BME96_16845 [mcp]) + BME96_10645 [cheW]/BME96_13670 [cheW] -> BME96_10260 [cheY]/BME96_10695 [cheY]/BME96_13665 [cheY]; BME96_10650 [cheB] (phosphorylation)
- BME96_10650 [cheB] -| BME96_01860 [mcp] group (demethylation)
- BME96_09735 [cheR] -> BME96_01860 [mcp] group (methylation)
- BME96_02260 [arlS] -> BME96_02255 [arlR] (phosphorylation)
- BME96_10245 [kinA] -> BME96_16925 [spo0F] (phosphorylation)
- BME96_16925 [spo0F] -> BME96_08120 [spo0B] (phosphorylation)
- BME96_08120 [spo0B] -> BME96_09270 [spo0A] (phosphorylation)
- Magnesium cation/Citrate is linked to BME96_13905 [citS] (relation type not given)
- BME96_13905 [citS] -> BME96_13900 [citT] (phosphorylation)
- BME96_16285 [yesM] -> BME96_14725 [yesN]/BME96_16280 [yesN] (phosphorylation)
- BME96_13465 [flgM] -| BME96_10630 [fliA]

Genes
- BME96_07640: PAS domain-containing sensor histidine kinase [K07636; EC 2.7.13.3]
- BME96_18025: DNA-binding response regulator [K07657]
- BME96_07635: DNA-binding response regulator [K07658]
- BME96_02990: alkaline phosphatase [K01077; EC 3.1.3.1]
- BME96_17725: phosphate ABC transporter phosphate-binding protein [K02040]
- BME96_02165: DNA-binding response regulator [K07770]
- BME96_04090: serine protease [K04771; EC 3.4.21.107]
- BME96_11625: serine protease [K04771; EC 3.4.21.107]
- BME96_16010: flagellin [K02406]
- BME96_10630: RNA polymerase subunit sigma [K02405]
- BME96_07335: motility protein A [K02556]
- BME96_13690: flagellar motor protein MotA [K02556]
- BME96_05100: tripartite tricarboxylate transporter TctA family protein [K07793]
- BME96_13885: transporter [K07793]
- BME96_13890: hypothetical protein [K07794]
- BME96_13895: tricarboxylic transport TctC [K07795]
- BME96_09565: PAS domain-containing sensor histidine kinase [K07651; EC 2.7.13.3]
- BME96_09560: DNA-binding response regulator [K07775]
- BME96_11380: heme A synthase [K02259; EC 1.17.99.9]
- BME96_18735: cell wall metabolism sensor histidine kinase WalK [K07652; EC 2.7.13.3]
- BME96_18740: DNA-binding response regulator [K07668]
- BME96_00005: chromosomal replication initiation protein DnaA [K02313]
- BME96_02605: hypothetical protein [K11633; EC 2.7.13.3]
- BME96_02600: DNA-binding response regulator [K11634]
- BME96_02610: bacitracin ABC transporter ATP-binding protein [K11635]
- BME96_02615: ABC transporter permease [K11636]
- BME96_01810: carboxypeptidase [K07260; EC 3.4.17.14]
- BME96_02260: two-component sensor histidine kinase [K18940; EC 2.7.13.3]
- BME96_02255: DNA-binding response regulator [K18941]
- BME96_10245: PAS domain-containing sensor histidine kinase [K02491; EC 2.7.13.3]
- BME96_12240: kinase [K06347]
- BME96_16925: response regulator [K02490]
- BME96_08120: hypothetical protein [K06375; EC 2.7.-.-]
- BME96_09270: sporulation transcription factor Spo0A [K07699]
- BME96_13905: ATPase [K11637; EC 2.7.13.3]
- BME96_13900: response regulator [K11638]
- BME96_07575: NAD-dependent malic enzyme [K00027; EC 1.1.1.38]
- BME96_10090: nitrate reductase subunit alpha [K00370; EC 1.7.5.1, 1.7.99.-]
- BME96_10095: nitrate reductase subunit beta [K00371; EC 1.7.5.1, 1.7.99.-]
- BME96_10105: respiratory nitrate reductase subunit gamma [K00374; EC 1.7.5.1, 1.7.99.-]
- BME96_10100: nitrate reductase molybdenum cofactor assembly chaperone [K00373]
- BME96_13435: carbon storage regulator [K03563]
- BME96_13495: histidine kinase [K07777; EC 2.7.13.3]
- BME96_13490: DNA-binding response regulator [K07692]
- BME96_13650: hypothetical protein [K07692]
- BME96_17620: sensor histidine kinase [K07778; EC 2.7.13.3]
- BME96_17615: DNA-binding response regulator [K07693]
- BME96_17625: fatty acid desaturase [K10255; EC 1.14.19.23, 1.14.19.45]
- BME96_04370: sensor histidine kinase [K11617; EC 2.7.13.3]
- BME96_12825: two-component sensor histidine kinase [K11617; EC 2.7.13.3]
- BME96_04375: DNA-binding response regulator [K11618]
- BME96_12820: DNA-binding response regulator [K11618]
- BME96_12840: flagellar basal body rod protein [K11619]
- BME96_12835: modulator protein [K11620]
- BME96_04365: hypothetical protein [K11622]
- BME96_12830: hypothetical protein [K11622]
- BME96_01410: DNA-binding response regulator [K07696]
- BME96_01415: hypothetical protein [K10851]
- BME96_19070: hypothetical protein [K02283; EC 7.4.2.8]
- BME96_10305: type I glutamate--ammonia ligase [K01915; EC 6.3.1.2]
- BME96_15755: type I glutamate--ammonia ligase [K01915; EC 6.3.1.2]
- BME96_06110: short-chain fatty acid transporter [K02106]
- BME96_16975: acetyl-CoA acetyltransferase [K00626; EC 2.3.1.9]
- BME96_14570: RNA polymerase sigma-54 factor [K03092]
- BME96_07510: prepilin-type N-terminal cleavage/methylation domain-containing protein [K02650]
- BME96_09735: chemotaxis protein CheR [K00575; EC 2.1.1.80]
- BME96_01860: methyl-accepting chemotaxis protein [K03406]
- BME96_13655: hypothetical protein [K03406]
- BME96_14555: chemotaxis protein [K03406]
- BME96_15040: methyl-accepting chemotaxis protein [K03406]
- BME96_16845: methyl-accepting chemotaxis protein [K03406]
- BME96_10645: chemotaxis protein CheW [K03408]
- BME96_13670: chemotaxis protein CheW [K03408]
- BME96_13675: chemotaxis protein CheA [K03407; EC 2.7.13.3]
- BME96_10260: two-component system response regulator [K03413]
- BME96_10695: two-component system response regulator [K03413]
- BME96_13665: two-component system response regulator [K03413]
- BME96_10650: chemotaxis response regulator protein-glutamate methylesterase [K03412; EC 3.1.1.61, 3.5.1.44]
- BME96_14885: sialic acid-binding protein [K11688]
- BME96_15345: C4-dicarboxylate ABC transporter [K11688]
- BME96_14880: TRAP transporter small permease protein [K11689]
- BME96_14875: ABC transporter permease [K11690]
- BME96_15340: C4-dicarboxylate ABC transporter substrate-binding protein [K21393]
- BME96_03095: glutaminase A [K01425; EC 3.5.1.2]
- BME96_16285: hypothetical protein [K07718; EC 2.7.13.3]
- BME96_14725: hypothetical protein [K07720]
- BME96_16280: hypothetical protein [K07720]
- BME96_01320: cytochrome ubiquinol oxidase subunit I [K00425; EC 7.1.1.7]
- BME96_01325: cytochrome D ubiquinol oxidase subunit II [K00426; EC 7.1.1.7]
- BME96_16820: UDP-N-acetylglucosamine 2-epimerase [K01791; EC 5.1.3.14]
- BME96_13465: flagellar biosynthesis anti-sigma factor FlgM [K02398]
- BME96_01420: histidine kinase
- BME96_06535: two-component sensor histidine kinase [K20487; EC 2.7.13.3]

The pathway described above: Two-component system - Virgibacillus halodenitrificans
KEGG pathway vhl02020
Class: Environmental Information Processing > Signal transduction

Two-component signal transduction systems enable bacteria to sense, respond, and adapt to changes in their environment or in their intracellular state. Each two-component system consists of a sensor protein-histidine kinase (HK) and a response regulator (RR). In the prototypical two-component pathway, the sensor HK phosphorylates its own conserved His residue in response to a signal(s) in the environment. Subsequently, the phosphoryl group of HK is transferred onto a specific Asp residue on the RR. The activated RR can then effect changes in cellular physiology, often by regulating gene expression. Two-component pathways thus often enable cells to sense and respond to stimuli by inducing changes in transcription.
